EMBL GEMs Oceanobacillus senegalensis Marseille P3587: Galactose metabolism
Organism: Oceanobacillus senegalensis Marseille P3587
3 reactions and 1 gene.
The model file names no subsystems; reactions are grouped by the subsystem or pathway that their identifiers have in BiGG, VMH, KEGG or MetaCyc, so a group may be only a fragment of its pathway.

- Alpha-D-Galactose 1-phosphate + H+ + UTP ⇌ Diphosphate + UDPgalactose in the cytosol. Galactose 1 phosphate uridylyltransferase (EC 2.7.7.64), no gene assigned.
- H2O + Tryptophanyl-beta-D-glucuronide → D-Glucuronate + H+ + L-Tryptophan in the cytosol. Beta-glucuronidase (tryptophanyl), encoded by WP_085992253.1.
- L-Tryptophan + UDP-D-glucuronate ⇌ UDP + Tryptophanyl-beta-D-glucuronide in the cytosol. Glucuronosyltransferase (tryptophanyl), no gene assigned.